A KEGG organism pathway
Organism: Pseudidiomarina andamanensis (Prokaryotes > Bacteria > other Gammaproteobacteria > Pseudidiomarina)
Derived from the reference map by orthology, which does not show that the pathway is active here.
Only part of this genome's gene assignments is listed here.

[Interactions and regulation (reference wiring, genes placed by orthology)]
- The complex of fliN + fliM + fliG acts indirectly on the complex of motA + motB.

[Genes]
- fliG (D3795_08905): flagellar motor switch protein FliG [K02410]
- fliM (D3795_08875): flagellar motor switch protein FliM [K02416]
- fliN (D3795_08870): flagellar motor switch protein FliN [K02417]
- motA (D3795_08975): chemotaxis protein MotA [K02556]
- motB (D3795_08980): chemotaxis protein MotB [K02557]

This pathway is Bacterial chemotaxis - Pseudidiomarina andamanensis.
KEGG pathway panm02030
Class: Cellular Processes > Cell motility
